Teichoic acid biosynthesis - Empedobacter falsenii
KEGG pathway efal00552
Organism: Empedobacter falsenii (Prokaryotes > Bacteria > Bacteroidota > Empedobacter)
The steps and any description are KEGG's general ones. This genome's genes are matched to them by orthology.
Only part of this genome's gene assignments is listed here.
Class: Metabolism > Glycan biosynthesis and metabolism

Teichoic acids (TAs) are a class of cell surface glycopolymers found in the cell wall of Gram-positive bacteria. They are anionic polymers consisting of glycerol phosphate (GroP) or ribitol phosphate (RboP) repeat units linked by phosphodiester bonds. There are two types of teichoic acids: wall teichoic acid (WTA), which is attached to peptidoglycan by a disaccharide linkage unit, and lipoteichoic acid (LTA), which is attached to the plasma membrane by the Glc-DAG anchor. The repat units of both WTA and LTA may further be modified by glycosyl residues and/or D-alanine esters, generating structural variations.

Reactions
* di-trans,poly-cis-Undecaprenyl diphosphate => di-trans,poly-cis-Undecaprenyl phosphate. di-trans,poly-cis-Undecaprenyl diphosphate + H2O <=> di-trans,poly-cis-Undecaprenyl phosphate + Orthophosphate (R05627, EC 3.6.1.27). Catalysed by undecaprenyl-diphosphatase: FH779_04175; undecaprenyl-diphosphatase: FH779_07680.
* UDP-N-acetyl-D-glucosamine + di-trans,poly-cis-Undecaprenyl phosphate => N-Acetyl-alpha-D-glucosaminyl-diphospho-ditrans,octacis-undecaprenol. UDP-N-acetyl-D-glucosamine + di-trans,poly-cis-Undecaprenyl phosphate <=> N-Acetyl-alpha-D-glucosaminyl-diphospho-ditrans,octacis-undecaprenol + UMP (R12859, EC 2.7.8.33). Catalysed by UDP-GlcNAc:undecaprenyl-phosphate/decaprenyl-phosphate GlcNAc-1-phosphate transferase: FH779_02015.
